A KEGG organism pathway
Organism: Verrucomicrobium sp. GAS474 (Prokaryotes > Bacteria > Verrucomicrobiota > Verrucomicrobium)
The steps and any description are KEGG's general ones. This genome's genes are matched to them by orthology.

Reaction sequence 1 (genes listed for only part of it):
1. D-Ribulose 5-phosphate + Formaldehyde => D-arabino-Hex-3-ulose 6-phosphate. Reaction R05338. No gene is listed for this step.
2. D-arabino-Hex-3-ulose 6-phosphate => D-Fructose 6-phosphate. Reaction R05339. No gene is listed for this step.
3. D-Fructose 6-phosphate => D-Fructose 1,6-bisphosphate. ATP + D-Fructose 6-phosphate <=> ADP + D-Fructose 1,6-bisphosphate (R00756, EC 2.7.1.11). Catalysed by 6-phosphofructokinase 1: SAMN05444156_0230; ATP-dependent phosphofructokinase / diphosphate-dependent phosphofructokinase: SAMN05444156_2578.
4. D-Fructose 1,6-bisphosphate <=> D-Glyceraldehyde 3-phosphate. D-Fructose 1,6-bisphosphate <=> Glycerone phosphate + D-Glyceraldehyde 3-phosphate (R01068, EC 4.1.2.13). Catalysed by fructose-bisphosphate aldolase, class I: SAMN05444156_2498; fructose-bisphosphate aldolase, class II: SAMN05444156_1475.

Further reactions:
  Glycine => L-Serine. 5,10-Methylenetetrahydrofolate + Glycine + H2O <=> Tetrahydrofolate + L-Serine (R00945, EC 2.1.2.1). Catalysed by glycine hydroxymethyltransferase: SAMN05444156_1647.
  2-Phospho-D-glycerate <=> Phosphoenolpyruvate. 2-Phospho-D-glycerate <=> Phosphoenolpyruvate + H2O (R00658, EC 4.2.1.11). Catalysed by enolase 1/2/3: SAMN05444156_2533.
  Phosphoenolpyruvate => Oxaloacetate. Orthophosphate + Oxaloacetate <=> H2O + Phosphoenolpyruvate + CO2 (R00345, EC 4.1.1.31). Catalysed by phosphoenolpyruvate carboxylase: SAMN05444156_1441.
  Oxaloacetate => (S)-Malate. (S)-Malate + NAD+ <=> Oxaloacetate + NADH + H+ (R00342, EC 1.1.1.37). Catalysed by malate dehydrogenase: SAMN05444156_1398.
  Acetate <=> Acetyl phosphate. ATP + Acetate <=> ADP + Acetyl phosphate (R00315, EC 2.7.2.1). Catalysed by acetate kinase: SAMN05444156_2512.
  Acetyl phosphate <=> Acetyl-CoA. Acetyl-CoA + Orthophosphate <=> CoA + Acetyl phosphate (R00230, EC 2.3.1.8). Catalysed by phosphate acetyltransferase: SAMN05444156_1051.
  Acetate <=> Acetyl-CoA. ATP + Acetate + CoA <=> AMP + Diphosphate + Acetyl-CoA (R00235, EC 6.2.1.1). Catalysed by acetyl-CoA synthetase: SAMN05444156_0527.
  (2R)-O-Phospho-3-sulfolactate => (2R)-3-Sulfolactate. (2R)-O-Phospho-3-sulfolactate + H2O <=> (2R)-3-Sulfolactate + Orthophosphate (R05789, EC 3.1.3.71). Catalysed by 2-phosphosulfolactate phosphatase: SAMN05444156_1141.
  (2R)-3-Sulfolactate => 3-Sulfopyruvate. (2R)-3-Sulfolactate + NAD+ <=> 3-Sulfopyruvate + NADH + H+ (R07136, EC 1.1.1.37). Catalysed by malate dehydrogenase: SAMN05444156_1398.
  D-Fructose 1,6-bisphosphate => D-Fructose 6-phosphate. D-Fructose 1,6-bisphosphate + H2O <=> D-Fructose 6-phosphate + Orthophosphate (R00762, EC 3.1.3.11). Catalysed by fructose-1,6-bisphosphatase II: SAMN05444156_0592.
  3-Phospho-D-glycerate => 3-Phosphonooxypyruvate. 3-Phospho-D-glycerate + NAD+ <=> 3-Phosphonooxypyruvate + NADH + H+ (R01513, EC 1.1.1.95). Catalysed by D-3-phosphoglycerate dehydrogenase / 2-oxoglutarate reductase: SAMN05444156_1266, SAMN05444156_2420.
  L-Serine => 5,10-Methylenetetrahydromethanopterin. L-Serine + 5,6,7,8-Tetrahydromethanopterin <=> 5,10-Methylenetetrahydromethanopterin + Glycine + H2O (R09099, EC 2.1.2.1). Catalysed by glycine hydroxymethyltransferase: SAMN05444156_1647.
  2-Phospho-D-glycerate <=> 3-Phospho-D-glycerate (R01518, EC 5.4.2.12). Catalysed by 2,3-bisphosphoglycerate-independent phosphoglycerate mutase: SAMN05444156_2959.
  S-(Hydroxymethyl)glutathione => S-Formylglutathione. S-(Hydroxymethyl)glutathione + NAD+ <=> S-Formylglutathione + NADH + H+ (R06983, EC 1.1.1.284). Catalysed by S-(hydroxymethyl)glutathione dehydrogenase / alcohol dehydrogenase: SAMN05444156_0969.

The pathway described above: Methane metabolism - Verrucomicrobium sp. GAS474
KEGG pathway veg00680
Class: Metabolism > Energy metabolism

Methane is metabolized principally by methanotrophs and methanogens in the global carbon cycle. Methanotrophs consume methane as the only source of carbon, while methanogens produce methane as a metabolic byproduct. Methylotrophs, which are microorganisms that can obtain energy for growth by oxidizing one-carbon compounds, such as methanol and methane, are situated between methanotrophs and methanogens. Methanogens can obtain energy for growth by converting a limited number of substrates to methane under anaerobic conditions. Three types of methanogenic pathways are known: CO2 to methane, methanol to methane, and acetate to methane. Methanogens use 2-mercaptoethanesulfonate (CoM; coenzyme M) as the terminal methyl carrier in methanogenesis and have four enzymes for CoM biosynthesis. Coenzyme B-Coenzyme M heterodisulfide reductase (Hdr), requiring for the final reaction steps of methanogenic pathway, is divided into two types: cytoplasmic HdrABC in most methanogens and membrane-bound HdrED in Methanosarcina species. In methanotrophs and methyltrophs methane is oxidized to form formaldehyde, which is at the diverging point for further oxidation to CO2 for energy source and assimilation for biosynthesis. There are three pathways that convert formaldehyde to C2 or C3 compounds: serine pathway, ribulose monophosphate pathway, and xylulose monophosphate pathway. The first two pathways are found in prokaryotes and the third is found in yeast. As a special case of methylotrophs, various amines can be used as carbon sources in trimethylamine metabolism.
